Organism: Xylaria multiplex. Proteins placed by automatic annotation (unreviewed entries).

Sub-pathway: acetoacetate from (S)-3-hydroxy-3-methylglutaryl-CoA
Step 1 of 1: hydroxymethylglutaryl-CoA lyase (EC 4.1.3.4). Genes: GQX73_g9391 (A0A7C8II06)
  (3S)-3-hydroxy-3-methylglutaryl-CoA = acetoacetate + acetyl-CoA [RHEA:24404]

Pathway: (S)-3-hydroxy-3-methylglutaryl-CoA degradation (metabolic intermediate metabolism) in Xylaria multiplex.
